L-cysteine biosynthesis in Pseudosporangium ferrugineum

Class: Amino-acid biosynthesis. Proteins placed by automatic annotation (unreviewed entries).

Sub-pathway: L-cysteine from L-homocysteine and L-serine
Step 1 of 2: cystathionine beta-synthase (EC 4.2.1.22). Genes: CLV70_109196 (A0A2T0S3Q0)
  L-homocysteine + L-serine = L,L-cystathionine + H2O [RHEA:10112]
